Clusters of the STRING functional association network
Organism: Leisingera aquaemixtae
Each line gives the genes, then the name.

CUH98747.1, ttrB, psrA, CUH98750.1, ackA, CUH98752.1, xsc -> Mixed, incl. Taurine and hypotaurine metabolism, and 4Fe-4S dicluster domain
cobI_1, cysG_1, cobB_1, cobM, CUH98010.1, cobL, cobK, cobJ, cobI_2, cobH, CUH98016.1, cobN, yjiA, CUH98019.1, cobO, cobS_1, cobU, hemN_1, hemF, hemC, hemE, CUH99722.1, cobQ, cobC, cobP, fbiB_2, cobD-2, cobD, CUI00441.1, hemB, hemH, CUI01350.1, CUI01385.1, hemN_3, cysG_2 -> Tetrapyrrole biosynthetic process
cobI_1, cobB_1, cobM, CUH98010.1, cobL, cobK, cobJ, cobI_2, cobH, CUH98016.1, cobN, yjiA, CUH98019.1, cobO, cobS_1, cobU, cobQ, cobC, cobP, fbiB_2, cobD-2, cobD, CUI00441.1 -> Cobalamin metabolic process
cobI_1, cobB_1, cobM, CUH98010.1, cobL, cobK, cobJ, cobI_2, cobH, CUH98016.1, cobN, yjiA, CUH98019.1 -> Cobalamin metabolic process, and Haem peroxidase
cobI_1, cobM, CUH98010.1, cobL, cobK, cobJ, cobI_2, cobH -> Tetrapyrrole methylase, and Cobalamin metabolic process
cobO, cobS_1, cobU, cobQ, cobC, cobP, fbiB_2, cobD-2, cobD, CUI00441.1 -> Cobalamin biosynthesis, and Threonine-phosphate decarboxylase activity
cobO, cobQ, cobD-2, cobD, CUI00441.1 -> Cobalamin transport, and cob(I)yrinic acid a,c-diamide adenosyltransferase activity
cobS_1, cobU, cobC, cobP, fbiB_2 -> Cobalamin biosynthesis, and Nitroreductase
cysG_1, hemN_1, hemF, hemC, hemE, CUH99722.1, hemB, hemH, CUI01350.1, CUI01385.1, hemN_3, cysG_2 -> Porphyrin biosynthesis, and Siroheme metabolic process
cysG_1, hemC, hemB, CUI01385.1, cysG_2 -> Siroheme metabolic process, and Porphyrin biosynthesis
hemN_1, hemF, hemE, hemH, CUI01350.1, hemN_3 -> Porphyrin biosynthesis
ubiF, bioB, bioF, bioD1, bioA, CUH98147.1, bioC, rebM, ubiH, tehB, ubiE_2, cmdD, CUI00034.1, CUI00624.1, CUI00739.1, pasT, tpm, ubiG_1, ubiB, ubiE_4, mutM, CUI01709.1, tpa_6, ubiE_5 -> Mixed, incl. Ubiquinone metabolic process, and Biotin metabolic process
ubiF, rebM, ubiH, ubiE_2, CUI00739.1, pasT, tpm, ubiG_1, ubiB, ubiE_4, mutM, ubiE_5 -> Ubiquinone biosynthesis complex, and Ubiquinone biosynthesis
ubiF, rebM, ubiH, ubiG_1, ubiB, ubiE_4, mutM -> Ubiquinone and other terpenoid-quinone biosynthesis, and Ribosomal protein S13-like, H2TH
bioB, bioF, bioD1, bioA, CUH98147.1, bioC -> Biotin biosynthesis, and Biotin metabolism
lipB, qdoI, CUI00735.1, CUI00736.1, lipA_1, yxeP_2, lipA_2, alsT_2 -> Mixed, incl. Protein lipoylation, and Symport
CUH99759.1, hflC, hflK_1, ftsH_2, ftsH4_2 -> Peptidase, FtsH, and Band 7 domain
mscS_1, CUH99082.1, CUH99083.1, traI, CUH99977.1, lysX_1, mscS_4, CUI01880.1, CUI01956.1, CUI02022.1, hflK_2, lysX_2, CUI02027.1 -> Mixed, incl. RimK, PreATP-grasp domain, and Mechanosensitive ion channel MscS, archaea/bacteria type
CUI01956.1, CUI02022.1, hflK_2, lysX_2, CUI02027.1 -> Mixed, incl. Stomatin/HflK family, and RimK, PreATP-grasp domain
CUH98246.1, CUH98247.1, CUH98248.1, CUH98301.1, SulP, CUH98457.1, CUH99605.1, CUH99826.1, CUI00971.1, CUI00972.1, ycaD_3, queA, CUI00975.1, bcp, CUI00977.1, CUI00978.1, nlpD_1, CUI00980.1, CUI01067.1, CUI01068.1, CUI01069.1, CUI01172.1, blh_1, CUI01174.1, CUI01175.1, blh_2, CUI01265.1, CUI01796.1, CUI01797.1, gcvA_15, queC, queD, queE, queF, blh_3, CUI01804.1, tgt, CUI02092.1 -> Mixed, incl. Queuosine biosynthesis, and Cytoskeleton
CUH98301.1, SulP, CUI00971.1, CUI00972.1, ycaD_3, queA, CUI00975.1, bcp, CUI00977.1, CUI00978.1, nlpD_1, CUI00980.1, CUI01172.1, blh_1, CUI01174.1, CUI01175.1, blh_2, CUI01796.1, CUI01797.1, gcvA_15, queC, queD, queE, queF, blh_3, CUI01804.1, tgt -> Mixed, incl. Queuosine biosynthesis, and Cytoskeleton
CUI00971.1, CUI00972.1, ycaD_3, queA, CUI00975.1, bcp, CUI00977.1, CUI00978.1, nlpD_1, CUI00980.1, CUI01796.1, CUI01797.1, gcvA_15, queC, queD, queE, queF, blh_3, CUI01804.1, tgt -> Mixed, incl. Queuosine biosynthesis, and Cytoskeleton
queA, CUI01796.1, CUI01797.1, gcvA_15, queC, queD, queE, queF, blh_3, CUI01804.1, tgt -> Queuosine biosynthesis, and Sulfur dioxygenase activity
queA, queC, queD, queE, queF, tgt -> Queuosine biosynthesis
CUI00975.1, bcp, CUI00977.1, nlpD_1, CUI00980.1 -> Mixed, incl. Bactofilin A/B, and AsmA-like, C-terminal
CUI01172.1, blh_1, CUI01174.1, CUI01175.1, blh_2 -> Mixed, incl. Sulfur dioxygenase activity, and Protein-tyrosine phosphatase-like
CUH98246.1, CUH98247.1, CUH98248.1, CUH98457.1, CUH99605.1, CUH99826.1, CUI01265.1, CUI02092.1 -> Mixed, incl. CENP-V/GFA domain, and Glutathione S-transferase, C-terminal domain
alkJ, NqrM, apbE, nqrF, nqrE, nqrD, nqrC, nqrB, nqrA, catB, ccrA2_1, CUH98564.1, bphA, gcvA_6, hss, CUH98569.1, CUH98570.1, PssA, ubiE_1, pgsA, betA, betB_4, betC_1, CUH99666.1, betI, CUI00529.1, pcs, CUI00531.1, CUI00532.1, xerD_5, CUI00534.1, psd, pgpA, ywiE, CUI00885.1, CUI00886.1, CUI02118.1, selO, CUI02120.1 -> Mixed, incl. Sodium transport, and Glycerophospholipid metabolism
alkJ, PssA, ubiE_1, pgsA, betA, betB_4, betC_1, CUH99666.1, betI, CUI00529.1, pcs, CUI00531.1, CUI00532.1, xerD_5, CUI00534.1, psd, pgpA, ywiE, CUI00885.1, CUI00886.1, CUI02118.1, selO, CUI02120.1 -> Mixed, incl. Glycerophospholipid metabolism, and GMC oxidoreductase
alkJ, PssA, ubiE_1, pgsA, betA, betB_4, betC_1, CUH99666.1, betI, CUI00529.1, pcs, CUI00531.1, CUI00532.1, xerD_5, CUI00534.1, psd, pgpA -> Mixed, incl. Glycerophospholipid metabolism, and GMC oxidoreductase
alkJ, PssA, ubiE_1, pgsA, betA, betB_4, betC_1, CUH99666.1, betI, pcs, psd, pgpA -> Glycerophospholipid metabolism, and GMC oxidoreductase
PssA, ubiE_1, pgsA, pcs, psd, pgpA -> CDP-alcohol phosphatidyltransferase, and Phospholipid metabolism
alkJ, betA, betB_4, betC_1, CUH99666.1, betI -> Mixed, incl. GMC oxidoreductase, and Sulfatase, N-terminal
CUI00529.1, CUI00531.1, CUI00532.1, xerD_5, CUI00534.1 -> Mixed, incl. DNA integration, and GAF-like domain superfamily
ywiE, CUI00885.1, CUI00886.1, CUI02118.1, selO, CUI02120.1 -> Mixed, incl. Protein adenylylation, and Virulence factor BrkB
NqrM, apbE, nqrF, nqrE, nqrD, nqrC, nqrB, nqrA, catB, ccrA2_1, CUH98564.1, bphA, gcvA_6 -> Sodium transport, and Protein flavinylation
nqrF, nqrE, nqrD, nqrC, nqrB, nqrA -> Sodium transport
catB, ccrA2_1, CUH98564.1, bphA, gcvA_6 -> Mixed, incl. Ring hydroxylating alpha subunit (catalytic domain), and Zinc-binding dehydrogenase
vsr, hhaIM, CUH98174.1, CUH98193.1, iolC_1, CUH99125.1, CUH99126.1, CUH99349.1, dcm, CUH99844.1, CUH99845.1, rimO, CUH99847.1, CUH99848.1, CUI00449.1, CUI00450.1, CUI00451.1, CUI00453.1, ahcY -> Mixed, incl. HI0933-like insert domain superfamily, and DNA methylase, C-5 cytosine-specific, active site
vsr, hhaIM, CUH98174.1, CUH99349.1, dcm, CUI00449.1, CUI00450.1, CUI00451.1, CUI00453.1, ahcY -> Mixed, incl. DNA methylase, C-5 cytosine-specific, active site, and Nuclear protein-containing complex
